Multi-process regulation > calcium-dependent signalling > CBL-CIPK calcium sensor and kinase complex > calcium sensor (CBL)
Salvia bowleyana, MapMan bin assignment (PLAZA 5.0)

Identifier: 27.7.6.1
Parent bin: Multi-process regulation > calcium-dependent signalling > CBL-CIPK calcium sensor and kinase complex

Genes assigned to this bin (9):
- SalBow1G1064
- SalBow1G2115
- SalBow1G3846
- SalBow1G6139
- SalBow4G0915
- SalBow4G3107
- SalBow8G1728
- SalBow8G4052
- SalBow8G4595
